Siroheme biosynthesis in Aliiroseovarius pelagivivens

Class: Porphyrin-containing compound metabolism. Proteins placed by automatic annotation (unreviewed entries).

Sub-pathway: sirohydrochlorin from precorrin-2
Step 1 of 1: precorrin-2 dehydrogenase (EC 1.3.1.76). Genes: cysG (ALP8811_02923, A0A2R8AT13)
  precorrin-2 + NAD(+) = sirohydrochlorin + NADH + 2 H(+) [RHEA:15613]

Not placed at a step:
Other members. Genes: cobA (ALP8811_01187, A0A2R8AJJ7)
